One subsystem of AGORA2 Eubacterium sulci ATCC 35585, a genome-scale metabolic model of Eubacterium sulci ATCC 35585, version 2.01: 10 reactions and 9 genes.

1. dCMP deaminase irreversible
   dCMP + H2O + H+ -> dUMP + Ammonium  (cytosol)
   Genes: g.216330.CDS.1283

2. 5-Nucleotidase (dUMP), EC 3.1.3.5, 3.1.3.89
   dUMP + H2O -> Deoxyuridine + phosphate  (cytosol)
   Genes: g.216330.CDS.1107

3. dCTP aminohydrolase (dUMP-forming)
   dCTP + 2 H2O -> dUMP + Ammonium + Diphosphate  (cytosol)
   Genes: g.216330.CDS.197

4. Deoxycytidine Deaminase, EC 3.5.4.5
   Deoxycytidine + H2O + H+ -> Deoxyuridine + Ammonium  (cytosol)
   Genes: g.216330.CDS.197 or g.216330.CDS.659

5. Dihydropyrimidinase (5, 6-Dihydrouracil), EC 3.5.2.2
   5,6-dihydrouracil + H2O -> N-carbamoyl-beta-alaninate + H+  (cytosol)
   Genes: g.216330.CDS.631

6. Dihydropyrimidinase (Dihydrothymine), EC 3.5.2.2
   5,6-dihydrothymine + H2O -> 3-Ureidoisobutyrate + H+  (cytosol)
   Genes: g.216330.CDS.631

7. DUTP Diphosphatase, EC 3.6.1.-, 3.6.1.23, 3.6.1.9
   dUTP + H2O -> dUMP + H+ + Diphosphate  (cytosol)
   Genes: g.216330.CDS.865 or g.216330.CDS.494

8. Cytidine Deaminase, EC 3.5.4.5
   Cytidine + H2O + H+ -> Ammonium + Uridine  (cytosol)
   Genes: g.216330.CDS.197 or g.216330.CDS.659

9. Pyrimidine-Nucleoside Phosphorylase (Uracil), EC 2.4.2.2, 2.4.2.3
   phosphate + Uridine <-> alpha-D-Ribose 1-phosphate + uracil  (cytosol)
   Genes: g.216330.CDS.909 or g.216330.CDS.653

10. pyrimidine-nucleoside phosphorylase (cytosine), EC 2.4.2.2
   cytosine + alpha-D-Ribose 1-phosphate -> Cytidine + phosphate  (cytosol)
   Genes: g.216330.CDS.909

Subsystem: Pyrimidine catabolism